A KEGG organism pathway
Organism: Fulvivirga maritima (Prokaryotes > Bacteria > Bacteroidota > Fulvivirga)
Genes are placed on KEGG's reference pathway by orthology. The organism may not use every step.

Reactions:
  L-Aspartate => 4-Phospho-L-aspartate. ATP + L-Aspartate <=> ADP + 4-Phospho-L-aspartate (R00480, EC 2.7.2.4). Catalysed by aspartate kinase: LVD15_09720, LVD15_13080; bifunctional aspartokinase / homoserine dehydrogenase 1: thrA (LVD15_06295).
  Sulfate => Adenylyl sulfate. ATP + Sulfate <=> Diphosphate + Adenylyl sulfate (R00529, EC 2.7.7.4). Catalysed by sulfate adenylyltransferase subunit 1: cysN (LVD15_05825); sulfate adenylyltransferase subunit 2: cysD (LVD15_05830).
  Pyruvate + L-Aspartate 4-semialdehyde => (2S,4S)-4-Hydroxy-2,3,4,5-tetrahydrodipicolinate. L-Aspartate 4-semialdehyde + Pyruvate <=> (2S,4S)-4-Hydroxy-2,3,4,5-tetrahydrodipicolinate + H2O (R10147, EC 4.3.3.7). Catalysed by 4-hydroxy-tetrahydrodipicolinate synthase: dapA (LVD15_20215).
  (2S,4S)-4-Hydroxy-2,3,4,5-tetrahydrodipicolinate => 2,3,4,5-Tetrahydrodipicolinate. 2,3,4,5-Tetrahydrodipicolinate + NAD+ + H2O <=> (2S,4S)-4-Hydroxy-2,3,4,5-tetrahydrodipicolinate + NADH + H+ (R04198, EC 1.17.1.8). Catalysed by 4-hydroxy-tetrahydrodipicolinate reductase: dapB (LVD15_24670).
  (2S,4S)-4-Hydroxy-2,3,4,5-tetrahydrodipicolinate => 2,3,4,5-Tetrahydrodipicolinate. 2,3,4,5-Tetrahydrodipicolinate + NADP+ + H2O <=> (2S,4S)-4-Hydroxy-2,3,4,5-tetrahydrodipicolinate + NADPH + H+ (R04199, EC 1.17.1.8). Catalysed by 4-hydroxy-tetrahydrodipicolinate reductase: dapB.

Other genes on the map:
  LVD15_07120: aspartate-semialdehyde dehydrogenase [K00133; EC 1.2.1.11]

The pathway described above: Monobactam biosynthesis - Fulvivirga maritima
KEGG pathway fmm00261
Class: Metabolism > Biosynthesis of other secondary metabolites
